Nutrient uptake > metal homeostasis > iron > chelation-based strategy uptake > phytosiderophore biosynthesis
Brachypodium distachyon, MapMan bin assignment (PLAZA 5.0)

Identifier: 25.4.2.2.1
Parent bin: Nutrient uptake > metal homeostasis > iron > chelation-based strategy uptake
Child terms with annotated genes: Nutrient uptake > metal homeostasis > iron > chelation-based strategy uptake > phytosiderophore biosynthesis > nicotianamine synthase (6); Nutrient uptake > metal homeostasis > iron > chelation-based strategy uptake > phytosiderophore biosynthesis > nicotianamine amino transferase (1); Nutrient uptake > metal homeostasis > iron > chelation-based strategy uptake > phytosiderophore biosynthesis > deoxymugineic acid synthase (1); Nutrient uptake > metal homeostasis > iron > chelation-based strategy uptake > phytosiderophore biosynthesis > mugineic acid 3-dioxygenase (4)

Nutrient uptake > metal homeostasis > iron > chelation-based strategy uptake > phytosiderophore biosynthesis > nicotianamine synthase (6):
- Bradi3g21042
- LOC100822873 (nicotianamine synthase 2)
- LOC100826723 (probable nicotianamine synthase 2)
- LOC100829217 (nicotianamine synthase-like 5 protein)
- LOC100832895 (nicotianamine synthase 8)
- LOC100845767 (nicotianamine synthase 9)

Nutrient uptake > metal homeostasis > iron > chelation-based strategy uptake > phytosiderophore biosynthesis > nicotianamine amino transferase (1):
- LOC100831451 (nicotianamine aminotransferase A)

Nutrient uptake > metal homeostasis > iron > chelation-based strategy uptake > phytosiderophore biosynthesis > deoxymugineic acid synthase (1):
- LOC100831280 (deoxymugineic acid synthase 1-A)

Nutrient uptake > metal homeostasis > iron > chelation-based strategy uptake > phytosiderophore biosynthesis > mugineic acid 3-dioxygenase (4):
- LOC100823408 (2'-deoxymugineic-acid 2'-dioxygenase)
- LOC100823703 (2'-deoxymugineic-acid 2'-dioxygenase)
- LOC100828934 (2'-deoxymugineic-acid 2'-dioxygenase)
- LOC100834289 (2'-deoxymugineic-acid 2'-dioxygenase)
